RNA biosynthesis > RNA polymerase II-dependent transcription > transcription termination
Cenchrus purpureus, MapMan bin assignment (PLAZA 5.0)

Identifier: 15.3.6
Parent bin: RNA biosynthesis > RNA polymerase II-dependent transcription
Child terms with annotated genes: RNA biosynthesis > RNA polymerase II-dependent transcription > transcription termination > helicase (SEN1) (2); RNA biosynthesis > RNA polymerase II-dependent transcription > transcription termination > R-loop removal (24)

RNA biosynthesis > RNA polymerase II-dependent transcription > transcription termination > helicase (SEN1) (2):
GWHGAORA007693, GWHGAORA048138

RNA biosynthesis > RNA polymerase II-dependent transcription > transcription termination > R-loop removal (24):
GWHGAORA048156 GWHGAORA025692 GWHGAORA013668 GWHGAORA015782 GWHGAORA037353 GWHGAORA058777 GWHGAORA041149 GWHGAORA033795 GWHGAORA004810 GWHGAORA056916 GWHGAORA039725 GWHGAORA008895 GWHGAORA007673 GWHGAORA065044 GWHGAORA029604 GWHGAORA004718 GWHGAORA012395 GWHGAORA008566 GWHGAORA018185 GWHGAORA061198 GWHGAORA047487 GWHGAORA004282 GWHGAORA048017 GWHGAORA039200
